Organism: Medicago truncatula
Source: MapMan bin assignment (PLAZA 5.0)

Genes assigned to this bin (1):
- Medtr8g087950

MapMan bin: Protein biosynthesis > mRNA quality control > NGD No-Go Decay > DOM34-HBS1 aberrant mRNA detection complex > GTPase component HBS1/SPL33/SKI7
Identifier: 17.3.3.1.2
Parent bin: Protein biosynthesis > mRNA quality control > NGD No-Go Decay > DOM34-HBS1 aberrant mRNA detection complex
